Notch signaling pathway - Harpia harpyja (harpy eagle)
KEGG pathway hhar04330
Organism: Harpia harpyja (harpy eagle) (Eukaryotes > Animals > Birds > Accipitriformes)
Derived from the reference map by orthology, which does not show that the pathway is active here.
Only part of this genome's gene assignments is listed here.
Class: Environmental Information Processing > Signal transduction

The Notch signaling pathway is an evolutionarily conserved, intercellular signaling mechanism essential for proper embryonic development in all metazoan organisms in the Animal kingdom. The Notch proteins (Notch1-Notch4 in vertebrates) are single-pass receptors that are activated by the Delta (or Delta-like) and Jagged/Serrate families of membrane-bound ligands. They are transported to the plasma membrane as cleaved, but otherwise intact polypeptides. Interaction with ligand leads to two additional proteolytic cleavages that liberate the Notch intracellular domain (NICD) from the plasma membrane. The NICD translocates to the nucleus, where it forms a complex with the DNA binding protein CSL, displacing a histone deacetylase (HDAc)-co-repressor (CoR) complex from CSL. Components of an activation complex, such as MAML1 and histone acetyltransferases (HATs), are recruited to the NICD-CSL complex, leading to the transcriptional activation of Notch target genes.

## Interactions and regulation (reference wiring, genes placed by orthology)
- Key: -> activation, -| inhibition, => induced expression, =| repressed expression, --- binding, -+- dissociation, ..> indirect effect, -/- lost interaction, ... state change.
- LFNG/MFNG/RFNG -> NOTCH1/NOTCH2/128138431 [NOTCH3] (inhibition)
- NOTCH1/NOTCH2/128138431 [NOTCH3] -> DTX3L group (DTX3L, DTX1, DTX2, DTX4)
- NOTCH1/NOTCH2/128138431 [NOTCH3] is linked to RBPJ/RBPJL via Notch intracellular domain
- RBPJ/RBPJL => HES4/HES1; CNPY3; HEY2/HEY1/HEYL
- RBPJ/RBPJL --- SNW1
- DLL4/DLL1 -> NOTCH1/NOTCH2/128138431 [NOTCH3]
- JAG1/JAG2 -> NOTCH1/NOTCH2/128138431 [NOTCH3] (inhibition)
- ADAM17 -> NOTCH1/NOTCH2/128138431 [NOTCH3]
- NUMB -| NOTCH1/NOTCH2/128138431 [NOTCH3]
- ITCH -| NOTCH1/NOTCH2/128138431 [NOTCH3] (ubiquitination)
- the complex of PSEN1/PSEN2 + NCSTN -> NOTCH1/NOTCH2/128138431 [NOTCH3]
- CREBBP group (CREBBP, EP300, KAT2A, KAT2B) -> RBPJ/RBPJL
- DVL1/DVL3 -| NOTCH1/NOTCH2/128138431 [NOTCH3]
- SPEN -| RBPJ/RBPJL
- the complex of HDAC2/HDAC1 + CTBP1/CTBP2/128155027 [CTBP] -| RBPJ/RBPJL
- HES4/HES1 -| RBPJ/RBPJL
- the complex of HDAC2/HDAC1 + TLE4 group (TLE4, TLE1, TLE2, TLE3, 128148094 [GRO]) -| RBPJ/RBPJL
- the complex of HDAC2/HDAC1 + CIRSR + NCOR2 -| RBPJ/RBPJL
- ATXN1L/ATXN1 -| RBPJ/RBPJL

## Genes
- DVL1 (128144213): segment polarity protein dishevelled [K02353]
- DVL3 (128149630): segment polarity protein dishevelled [K02353]
- NOTCH1 (128154368): Notch 1 [K02599]
- CTBP1 (128138948): C-terminal binding protein [K04496; EC 1.1.1.428]
- CTBP2 (128147129): C-terminal binding protein [K04496; EC 1.1.1.428]
- 128155027: C-terminal binding protein [K04496; EC 1.1.1.428]
- TLE4 (128136855): groucho [K04497]
- TLE1 (128137890): groucho [K04497]
- TLE2 (128147981): groucho [K04497]
- 128148094: groucho [K04497]
- TLE3 (128150773): groucho [K04497]
- CREBBP (128135004): E1A/CREB-binding protein [K04498; EC 2.3.1.48]
- EP300 (128142703): E1A/CREB-binding protein [K04498; EC 2.3.1.48]
- PSEN1 (128139618): (RefSeq) presenilin-1 isoform X1 [K04505; EC 3.4.23.-]
- PSEN2 (128150538): (RefSeq) presenilin-2 isoform X1 [K04522; EC 3.4.23.-]
- ITCH (128143239): E3 ubiquitin-protein ligase Itchy [K05632; EC 2.3.2.26]
- LFNG (128134874): fringe [K05948; EC 2.4.1.222]
- MFNG (128143605): fringe [K05948; EC 2.4.1.222]
- RFNG (128151316): fringe [K05948; EC 2.4.1.222]
- DLL4 (128139555): delta [K06051]
- DLL1 (128150381): delta [K06051]
- JAG1 (128140416): jagged-1 [K06052]
- RBPJ (128138798): recombining binding protein suppressor of hairless [K06053]
- RBPJL (128142759): recombining binding protein suppressor of hairless [K06053]
- HES4 (128144523): (RefSeq) transcription factor HES-4 isoform X1 [K06054]
- HES1 (128149545): (RefSeq) LOW QUALITY PROTEIN: transcription factor HES-1 [K06054]
- CNPY3 (128150517): pre T-cell antigen receptor alpha [K06056]
- NUMB (128139613): numb [K06057]
- DTX3L (128143687): deltex [K06058; EC 2.3.2.27]
- DTX1 (128146561): deltex [K06058; EC 2.3.2.27]
- DTX2 (128148988): deltex [K06058; EC 2.3.2.27]
- DTX4 (128153008): deltex [K06058; EC 2.3.2.27]
- ADAM17 (128151781): (RefSeq) disintegrin and metalloproteinase domain-containing protein 17 isoform X1 [K06059; EC 3.4.24.86]
- KAT2A (128140986): histone acetyltransferase [K06062; EC 2.3.1.48]
- KAT2B (128146720): histone acetyltransferase [K06062; EC 2.3.1.48]
- SNW1 (128139847): SNW domain-containing protein 1 [K06063]
- NCOR2 (128146587): nuclear receptor co-repressor 2 [K06065]
- CIRSR (128143891): CBF1 interacting corepressor [K06066]
- HDAC2 (128139218): histone deacetylase 1/2 [K06067; EC 3.5.1.98]
- HDAC1 (128152663): histone deacetylase 1/2 [K06067; EC 3.5.1.98]
- NCSTN (128145745): nicastrin [K06171]
- HEY2 (128139151): hairy and enhancer of split related with YRPW motif [K09091]
- HEY1 (128142438): hairy and enhancer of split related with YRPW motif [K09091]
- HEYL (128152917): hairy and enhancer of split related with YRPW motif [K09091]
- NOTCH2 (128147782): Notch 2 [K20994]
- 128138431: Notch 3 [K20995]
- JAG2 (128140033): jagged-2 [K21635]
- ATXN1L (128146225): ataxin-1 [K23616]
- ATXN1 (128152702): ataxin-1 [K23616]
- SPEN (128144254): Msx2-interacting protein [K25100]
